One subsystem of EMBL GEMs Porphyrobacter mercurialis Coronado, a genome-scale metabolic model of Porphyrobacter mercurialis Coronado: 60 reactions and 26 genes.
The model file names no subsystems; reactions are grouped by the subsystem or pathway that their identifiers have in BiGG, VMH, KEGG or MetaCyc, so a group may be only a fragment of its pathway.

1. 2 Phosphoglycolate transport inout via proton symport
   H+ [extracellular space] + 2-Phosphoglycolate [extracellular space] <=> 2-Phosphoglycolate [cytosol] + H+ [cytosol]

2. 4-hydroxy-L-threonine transport
   4-Hydroxy-L-threonine [extracellular space] <=> 4-Hydroxy-L-threonine [periplasm]
   Genes: WP_081996238.1

3. Acetoin transport via ABC system
   ATP [cytosol] + H2O [cytosol] + R Acetoin [extracellular space] => ADP [cytosol] + H+ [cytosol] + Phosphate [cytosol] + R Acetoin [cytosol]

4. Adenosine transport in via proton symport
   Adenosine [extracellular space] + H+ [extracellular space] => Adenosine [cytosol] + H+ [cytosol]
   Genes: WP_039096658.1

5. Agmatine/putrescine antiporter (periplasm)
   Putrescine [cytosol] + Agmatine [periplasm] <=> Agmatine [cytosol] + Putrescine [periplasm]
   Genes: WP_081996245.1

6. L asparagine reversible transport via proton symport
   L-Asparagine [extracellular space] + H+ [extracellular space] <=> L-Asparagine [cytosol] + H+ [cytosol]

7. L aspartate reversible transport via proton symport
   L-Aspartate [extracellular space] + H+ [extracellular space] <=> L-Aspartate [cytosol] + H+ [cytosol]
   Genes: WP_052208481.1

8. Cadminum transport out via antiport
   Cadmium [cytosol] + H+ [extracellular space] + Potassium [extracellular space] => H+ [cytosol] + Potassium [cytosol] + Cadmium [extracellular space]
   Genes: WP_039093533.1

9. Choline sulfate transport in via ABC system
   ATP [cytosol] + H2O [cytosol] + Choline sulfate [extracellular space] => ADP [cytosol] + H+ [cytosol] + Phosphate [cytosol] + Choline sulfate [cytosol]

10. Citrate transport in via Ni complex
   Citrate [extracellular space] + H+ [extracellular space] + Nickel [extracellular space] => Citrate [cytosol] + H+ [cytosol] + Nickel [cytosol]

11. Citrate transport in via Ca complex
   Calcium [extracellular space] + Citrate [extracellular space] + H+ [extracellular space] => Calcium [cytosol] + Citrate [cytosol] + H+ [cytosol]
   Genes: WP_039096900.1

12. Cobalt (Co+2) transport via diffusion (extracellular to cytoplasm)
   Co2+ [cytosol] <=> Co2+ [extracellular space]
   Genes: WP_039095045.1

13. Copper export via ATPase, EC 3.6.3.4
   ATP [cytosol] + Cu2+ [cytosol] + H2O [cytosol] => ADP [cytosol] + H+ [cytosol] + Phosphate [cytosol] + Cu2+ [extracellular space]
   Genes: WP_081995983.1

14. Cytidine transport in via proton symport
   Cytidine [extracellular space] + H+ [extracellular space] => Cytidine [cytosol] + H+ [cytosol]
   Genes: WP_039096658.1

15. Diacetyl transport out via proton antiport
   H+ [extracellular space] + Diacetyl [cytosol] => H+ [cytosol] + Diacetyl [extracellular space]

16. Iron (II) transport via ABC system
   ATP [cytosol] + H2O [cytosol] + Fe2+ [extracellular space] => ADP [cytosol] + Fe2+ [cytosol] + H+ [cytosol] + Phosphate [cytosol]
   Genes: WP_039093773.1

17. Ferric iron uptake, plasma membrane
   Fe3+ [extracellular space] => Fe3+ [cytosol]

18. D-fructose transport via PEP:Pyr PTS
   Phosphoenolpyruvate [cytosol] + D-Fructose [extracellular space] => D-Fructose 1-phosphate [cytosol] + Pyruvate [cytosol]
   Genes: WP_039097181.1

19. D-fructose transport in via proton symport (periplasm)
   D-Fructose [periplasm] + H+ [periplasm] => D-Fructose [cytosol] + H+ [cytosol]
   Genes: WP_052208600.1

20. Glucose 1 phosphate transport via phosphate antiport
   2 Phosphate [cytosol] + D-Glucose 1-phosphate [extracellular space] => D-Glucose 1-phosphate [cytosol] + 2 Phosphate [extracellular space]

21. D-galactonate transport via proton symport, reversible
   D-Galactonate [extracellular space] + H+ [extracellular space] <=> D-Galactonate [cytosol] + H+ [cytosol]
   Genes: WP_052208724.1

22. Galactarate transport in via proton symport
   H+ [extracellular space] + D Galactarate [extracellular space] => H+ [cytosol] + D Galactarate [cytosol]
   Genes: WP_039095878.1

23. D galactose transport in via proton symport
   D-Galactose [extracellular space] + H+ [extracellular space] => D-Galactose [cytosol] + H+ [cytosol]
   Genes: WP_052208165.1

24. D-galacturonate transport via proton symport, reversible
   D-Galacturonate [extracellular space] + H+ [extracellular space] <=> D-Galacturonate [cytosol] + H+ [cytosol]
   Genes: WP_052207987.1

25. D-gluconate transport via proton symport, reversible
   D-Gluconate [extracellular space] + H+ [extracellular space] <=> D-Gluconate [cytosol] + H+ [cytosol]
   Genes: WP_039097647.1

26. D-glucuronate transport via proton symport, reversible
   D-Glucuronate [extracellular space] + H+ [extracellular space] <=> D-Glucuronate [cytosol] + H+ [cytosol]
   Genes: WP_052207987.1

27. Glucan transport via ATP transporter
   ATP [cytosol] + H2O [cytosol] + Beta-1,3/1,4-glucan (Barley, n=6, Glc beta1->3,4 Glc) [extracellular space] => ADP [cytosol] + H+ [cytosol] + Phosphate [cytosol] + Beta-1,3/1,4-glucan (Barley, n=6, Glc beta1->3,4 Glc) [cytosol]

28. Glucan transport via ATP transporter
   ATP [cytosol] + H2O [cytosol] + Beta-1,3/1,4-glucan (Barley, n=4, Glc beta1->3,4 Glc) [extracellular space] => ADP [cytosol] + H+ [cytosol] + Phosphate [cytosol] + Beta-1,3/1,4-glucan (Barley, n=4, Glc beta1->3,4 Glc) [cytosol]

29. L glutamate transport via proton symport  reversible
   L-Glutamate [extracellular space] + H+ [extracellular space] <=> L-Glutamate [cytosol] + H+ [cytosol]
   Genes: WP_052208481.1 or WP_052208651.1

30. Na+/glutamate symport
   L-Glutamate [extracellular space] + Sodium [extracellular space] => L-Glutamate [cytosol] + Sodium [cytosol]
   Genes: WP_052208651.1

31. Glycine betaine transport via proton symport, reversible
   Glycine betaine [extracellular space] + H+ [extracellular space] <=> Glycine betaine [cytosol] + H+ [cytosol]
   Genes: WP_039093932.1

32. Glycogen transport in
   Glycogen [extracellular space] => Glycogen [cytosol]

33. Hexadecanoate transport via proton symport
   H+ [periplasm] + Hexadecanoate (n-C16:0) [periplasm] => H+ [cytosol] + Hexadecanoate (n-C16:0) [cytosol]

34. Inositol transport in via proton symport
   H+ [extracellular space] + Myo-Inositol [extracellular space] <=> H+ [cytosol] + Myo-Inositol [cytosol]

35. Laminoribiose transport via ABC-transporter
   ATP [cytosol] + H2O [cytosol] + Laminaribiose [extracellular space] => ADP [cytosol] + H+ [cytosol] + Phosphate [cytosol] + Laminaribiose [cytosol]

36. L lysine transport out via proton antiport reversible
   L-Lysine [cytosol] + H+ [extracellular space] => H+ [cytosol] + L-Lysine [extracellular space]
   Genes: WP_039094779.1

37. MALTHPabc
   ATP [cytosol] + H2O [cytosol] + Maltoheptaose [extracellular space] => ADP [cytosol] + H+ [cytosol] + Maltoheptaose [cytosol] + Phosphate [cytosol]

38. Malate transport via diffusion (periplasm to cytosol)
   H+ [periplasm] + L-Malate [periplasm] <=> H+ [cytosol] + L-Malate [cytosol]

39. Magnesium transport in/out via permease (no H+)
   Magnesium [extracellular space] => Magnesium [cytosol]
   Genes: WP_039093813.1 or WP_039095045.1

40. Manganese transport in via proton symport
   H+ [extracellular space] + Mn2+ [extracellular space] => H+ [cytosol] + Mn2+ [cytosol]
   Genes: WP_081996234.1

41. Sodium proton antiporter (H:NA is 2)
   Sodium [cytosol] + 2 H+ [extracellular space] => 2 H+ [cytosol] + Sodium [extracellular space]
   Genes: WP_039096003.1

42. Nitrate transport in via proton symport
   H+ [extracellular space] + Nitrate [extracellular space] => H+ [cytosol] + Nitrate [cytosol]
   Genes: WP_039096608.1

43. O-antigen unit (O5) translocase
   H+ [periplasm] + Undecaprenyl diphosphate galactose-rhamnose-mannose-abequose-acetyl [cytosol] => H+ [cytosol] + Undecaprenyl diphosphate galactose-rhamnose-mannose-abequose-acetyl [periplasm]

44. O-antigen unit (O5) translocase
   Undecaprenyl diphosphate galactose-rhamnose-mannose-abequose-acetyl [periplasm] => Undecaprenyl diphosphate galactose-rhamnose-mannose-abequose-acetyl [extracellular space]

45. Octadecanoate transport via proton symport
   H+ [periplasm] + Octadecanoate (n-C18:0) [periplasm] => H+ [cytosol] + Octadecanoate (n-C18:0) [cytosol]

46. Octadecenoate transport via proton symport
   H+ [periplasm] + Octadecenoate (n-C18:1) [periplasm] => H+ [cytosol] + Octadecenoate (n-C18:1) [cytosol]

47. Phosphate transport via ABC system, EC 3.6.3.27
   ATP [cytosol] + H2O [cytosol] + Phosphate [extracellular space] => ADP [cytosol] + H+ [cytosol] + 2 Phosphate [cytosol]
   Genes: WP_039094774.1

48. SKMt2
   H+ [extracellular space] + Shikimate [extracellular space] <=> H+ [cytosol] + Shikimate [cytosol]
   Genes: WP_039093508.1

49. Sulfate transport in via proton symport
   H+ [extracellular space] + Sulfate [extracellular space] => H+ [cytosol] + Sulfate [cytosol]
   Genes: WP_039097020.1

50. Thymidine transport in via proton symport
   H+ [extracellular space] + Thymidine [extracellular space] => H+ [cytosol] + Thymidine [cytosol]
   Genes: WP_039096658.1

51. Thymine transport inout via proton symport
   H+ [extracellular space] + Thymine [extracellular space] <=> H+ [cytosol] + Thymine [cytosol]

52. TMP transport inout via proton symport
   H+ [extracellular space] + Tmp [extracellular space] <=> H+ [cytosol] + Tmp [cytosol]

53. Trehalose transport via PEP:Pyr PTS, EC 2.7.1.69
   Phosphoenolpyruvate [cytosol] + Trehalose [extracellular space] => Pyruvate [cytosol] + Alpha,alpha'-Trehalose 6-phosphate [cytosol]

54. Tetradecanoate transport via proton symport
   H+ [periplasm] + Tetradecanoate (n-C14:0) [periplasm] => H+ [cytosol] + Tetradecanoate (n-C14:0) [cytosol]

55. Urate permease
   H+ [extracellular space] + Urate [extracellular space] <=> H+ [cytosol] + Urate [cytosol]

56. Xylotriose ABC transport
   ATP [cytosol] + H2O [cytosol] + Xylotriose [extracellular space] => ADP [cytosol] + H+ [cytosol] + Phosphate [cytosol] + Xylotriose [cytosol]

57. Oligo-xylan ABC transport
   ATP [cytosol] + H2O [cytosol] + Xylan (4 backbone units, 1 glcur side chain) [extracellular space] => ADP [cytosol] + H+ [cytosol] + Phosphate [cytosol] + Xylan (4 backbone units, 1 glcur side chain) [cytosol]

58. Xylobiose ABC transport
   ATP [cytosol] + H2O [cytosol] + Xylobiose [extracellular space] => ADP [cytosol] + H+ [cytosol] + Phosphate [cytosol] + Xylobiose [cytosol]

59. Citrate transport in via Zn complex
   Citrate [extracellular space] + H+ [extracellular space] + Zinc [extracellular space] => Citrate [cytosol] + H+ [cytosol] + Zinc [cytosol]

60. Zinc transport out via antiport
   Zinc [cytosol] + H+ [extracellular space] + Potassium [extracellular space] => H+ [cytosol] + Potassium [cytosol] + Zinc [extracellular space]
   Genes: WP_039093533.1

Genes: WP_081996238.1, WP_039096658.1, WP_081996245.1, WP_052208481.1, WP_039093533.1, WP_039096900.1, WP_039095045.1, WP_081995983.1, WP_039093773.1, WP_039097181.1, WP_052208600.1, WP_052208724.1, WP_039095878.1, WP_052208165.1, WP_052207987.1, WP_039097647.1, WP_052208651.1, WP_039093932.1, WP_039094779.1, WP_039093813.1, WP_081996234.1, WP_039096003.1, WP_039096608.1, WP_039094774.1, WP_039093508.1, WP_039097020.1

Subsystem: Transport